Organism: Lachnoanaerobaculum umeaense. Proteins placed by automatic annotation (unreviewed entries).

Sub-pathway: (S)-tetrahydrodipicolinate from L-aspartate
Step 1 of 4: aspartate kinase (EC 2.7.2.4). Genes: D4A81_08135 (A0A385Q2T7)
  L-aspartate + ATP = 4-phospho-L-aspartate + ADP [RHEA:23776]
Step 3 of 4: 4-hydroxy-tetrahydrodipicolinate synthase (EC 4.3.3.7). Genes: dapA (D4A81_08060, A0A385Q0T4)
  L-aspartate 4-semialdehyde + pyruvate = (2S,4S)-4-hydroxy-2,3,4,5-tetrahydrodipicolinate + H2O + H(+) [RHEA:34171]
Step 4 of 4: 4-hydroxy-tetrahydrodipicolinate reductase (EC 1.17.1.8). Genes: dapB (D4A81_08055, A0A385Q0A4)
  (S)-2,3,4,5-tetrahydrodipicolinate + NADP(+) + H2O = (2S,4S)-4-hydroxy-2,3,4,5-tetrahydrodipicolinate + NADPH + H(+) [RHEA:35331]
  (S)-2,3,4,5-tetrahydrodipicolinate + NAD(+) + H2O = (2S,4S)-4-hydroxy-2,3,4,5-tetrahydrodipicolinate + NADH + H(+) [RHEA:35323]

Sub-pathway: DL-2,6-diaminopimelate from (S)-tetrahydrodipicolinate
Step 1 of 1: diaminopimelate dehydrogenase (EC 1.4.1.16). Genes: D4A81_06550 (A0A385Q0B9)
  meso-2,6-diaminopimelate + NADP(+) + H2O = (S)-2-amino-6-oxoheptanedioate + NH4(+) + NADPH + H(+) [RHEA:13561]

Sub-pathway: LL-2,6-diaminopimelate from (S)-tetrahydrodipicolinate (succinylase route)
Step 3 of 3: succinyl-diaminopimelate desuccinylase (EC 3.5.1.18). Genes: D4A81_01255 (A0A385PX42)
  N-succinyl-(2S,6S)-2,6-diaminopimelate + H2O = (2S,6S)-2,6-diaminopimelate + succinate [RHEA:22608]

Sub-pathway: DL-2,6-diaminopimelate from LL-2,6-diaminopimelate
Step 1 of 1: diaminopimelate epimerase (EC 5.1.1.7). Genes: dapF (D4A81_01550, A0A385Q3H8)
  (2S,6S)-2,6-diaminopimelate = meso-2,6-diaminopimelate [RHEA:15393]

Pathway: L-lysine biosynthesis via DAP pathway (amino-acid biosynthesis) in Lachnoanaerobaculum umeaense.
